Clusters of the STRING functional association network
Organism: Helianthus annuus

Mixed, incl. Rab3GAP catalytic subunit, and LITAF domain containing protein: A0A251RMD2, A0A251S760, A0A251S7J7, A0A251SS31, A0A251TA16, A0A251TEV5, A0A251U7E4, YPTV3, A0A251UI45, A0A251UTT5, A0A251VE53
Rab3GAP catalytic subunit, and COPI-independent Golgi-to-ER retrograde traffic: A0A251S760, A0A251S7J7, A0A251U7E4, A0A251UTT5, A0A251VE53
HOPS complex, and RAB GEFs exchange GTP for GDP on RABs: A0A251RLN9, A0A251RP21, A0A251RTV9, A0A251S3C6, A0A251S6E6, A0A251SCS4, A0A251SGP9, A0A251SH00, RAB5A, A0A251SI31, PI3K1, A0A251SJ58, A0A251SMI5, A0A251SNL5, VCL1, A0A251SRD5, VPS41, A0A251SRX4, A0A251SY70, RHN1, ARA6, A0A251T4J7, A0A251T5F3, A0A251TE69, RAB7-3, RAB7-4, A0A251TUT5, A0A251TWM7, A0A251TWX1, FTSZ2-1, A0A251UDG7, A0A251UK51, A0A251UT19, A0A251UUI8, A0A251UZE6, A0A251V0G1, ATVPS11, A0A251VAF1, A0A251VQ42
HOPS complex, and RAB GEFs exchange GTP for GDP on RABs: A0A251RLN9, A0A251RP21, A0A251RTV9, A0A251S3C6, A0A251S6E6, A0A251SGP9, A0A251SH00, RAB5A, A0A251SI31, PI3K1, A0A251SMI5, A0A251SNL5, VCL1, A0A251SRD5, VPS41, A0A251SRX4, RHN1, ARA6, A0A251T4J7, A0A251TE69, RAB7-3, RAB7-4, A0A251TUT5, A0A251TWM7, A0A251TWX1, A0A251UDG7, A0A251UK51, A0A251UZE6, A0A251V0G1, ATVPS11, A0A251VAF1, A0A251VQ42
HOPS complex, and Vacuolar fusion protein Mon1: A0A251RLN9, A0A251RP21, A0A251S3C6, A0A251S6E6, A0A251SH00, A0A251SI31, A0A251SMI5, A0A251SNL5, VCL1, VPS41, A0A251SRX4, A0A251T4J7, A0A251TE69, RAB7-3, RAB7-4, A0A251TUT5, A0A251TWM7, A0A251TWX1, A0A251UDG7, A0A251UZE6, A0A251V0G1, ATVPS11, A0A251VQ42
HOPS complex, and Vam6/VPS39/TRAP1 family: A0A251RLN9, A0A251RP21, A0A251S3C6, A0A251S6E6, A0A251SH00, A0A251SI31, A0A251SMI5, VCL1, VPS41, A0A251SRX4, A0A251T4J7, A0A251TE69, A0A251TUT5, A0A251TWM7, A0A251TWX1, A0A251UDG7, ATVPS11
HOPS complex: A0A251S3C6, A0A251S6E6, A0A251SI31, A0A251SMI5, VCL1, VPS41, A0A251SRX4, A0A251T4J7, A0A251TE69, A0A251TUT5, A0A251UDG7, ATVPS11
HOPS complex: VPS41, A0A251SRX4, A0A251T4J7, A0A251UDG7, ATVPS11
Mixed, incl. VPS9 domain, and Phosphatidylinositol 3-kinase, Vps34 type: A0A251SGP9, RAB5A, PI3K1, RHN1, ARA6
Mixed, incl. VPS9 domain, and Cell division protein FtsZ, conserved site: A0A251SCS4, A0A251SJ58, A0A251SY70, A0A251T5F3, FTSZ2-1, A0A251UT19
Mixed, incl. IAA-amino acid hydrolase ILR1-like, and Alginate lyase: A0A251RN38, A0A251RQZ8, A0A251RXQ7, A0A251S0B3, A0A251S2M3, A0A251S2Q9, A0A251S9D5, A0A251S9E8, RB11B, ILL1, A0A251T331, A0A251T375, A0A251T382, A0A251T3Z3, IAR3, A0A251TZL1, ILL1-2, A0A251U2M3, ATPMEPCRF, PME1, CBPR, A0A251UWQ5, A0A251V5X0, A0A251V6V2, AtRABA1e, ATCXE12
Mixed, incl. IAA-amino acid hydrolase ILR1-like, and Tyrosine catabolism: A0A251RN38, A0A251RQZ8, A0A251RXQ7, A0A251S2M3, A0A251S2Q9, RB11B, ILL1, A0A251T331, A0A251T375, A0A251T382, A0A251T3Z3, IAR3, A0A251TZL1, ILL1-2, CBPR, A0A251UWQ5, A0A251V6V2, AtRABA1e
IAA-amino acid hydrolase ILR1-like, and Maleylacetoacetate isomerase activity: A0A251RQZ8, A0A251S2M3, A0A251S2Q9, ILL1, A0A251T331, IAR3
Mixed, incl. GDP-D-glucose phosphorylase activity, and Enoyl-CoA hydratase/isomerase: A0A251RSS0, A0A251SDQ7, A0A251SV81, A0A251SXH5, A0A251T2E4, A0A251U7S7, A0A251URN9
Mixed, incl. IAA-amino acid hydrolase ILR1-like, and Rab subfamily of small GTPases: A0A251RN38, A0A251T375, A0A251T3Z3, ILL1-2, A0A251UWQ5, A0A251V6V2
Mixed, incl. Signaling by Hippo, and Protein kinase, C-terminal: A0A251RPQ3, A0A251RQT2, ATSGP2, A0A251SDS3, MIRO1, A0A251SWF6, A0A251SWG9, A0A251SWI1, A0A251T022, A0A251T052, A0A251T4I1, A0A251T6L3, A0A251TAN5, A0A251TEI2, A0A251TET4, A0A251TFT5, A0A251TGR7, A0A251TGX0, A0A251TKU5, A0A251TPU5, A0A251TS57, A0A251TZ88, A0A251U8I5, A0A251UAY8, MAPKKK7, A0A251UI57, MOB1A, A0A251UJ29, A0A251URC3, ATSGP1, A0A251UUJ1, A0A251UZC4, A0A251V2V9, A0A251V315, A0A251V3T4, A0A251V436, A0A251V5S7, A0A251VKH0, A0A251VKK6, A0A251VPB1, A0A251VRH1
Mixed, incl. Signaling by Hippo, and Regulation of mitotic cytokinesis: A0A251RPQ3, A0A251RQT2, ATSGP2, A0A251SDS3, MIRO1, A0A251SWF6, A0A251SWI1, A0A251T052, A0A251T4I1, A0A251T6L3, A0A251TAN5, A0A251TEI2, A0A251TET4, A0A251TFT5, A0A251TGR7, A0A251TGX0, A0A251TPU5, A0A251TS57, A0A251TZ88, A0A251U8I5, A0A251UAY8, MAPKKK7, A0A251UI57, MOB1A, A0A251UJ29, A0A251URC3, ATSGP1, A0A251UUJ1, A0A251V2V9, A0A251V3T4, A0A251V436, A0A251VKH0, A0A251VKK6, A0A251VPB1, A0A251VRH1
Mixed, incl. Signaling by Hippo, and Protein kinase, C-terminal: A0A251RPQ3, A0A251RQT2, A0A251SWF6, A0A251SWI1, A0A251T052, A0A251T4I1, A0A251TET4, A0A251TFT5, A0A251TGR7, A0A251TGX0, A0A251TPU5, A0A251TS57, A0A251TZ88, A0A251UAY8, A0A251UI57, MOB1A, A0A251V3T4, A0A251VPB1
Mixed, incl. Signaling by Hippo, and Protein kinase, C-terminal: A0A251RPQ3, A0A251RQT2, A0A251SWF6, A0A251SWI1, A0A251T052, A0A251TET4, A0A251TFT5, A0A251TGR7, A0A251TGX0, A0A251TPU5, A0A251TS57, A0A251UI57, MOB1A
Mixed, incl. Mob1/phocein family, and Protein furry/Tao3/Mor2: A0A251RPQ3, A0A251T052, A0A251TET4, A0A251TFT5, A0A251TGR7, A0A251TPU5, A0A251TS57, A0A251UI57
Signaling by Hippo, and Protein kinase, C-terminal: A0A251RQT2, A0A251SWF6, A0A251SWI1, A0A251TGX0, MOB1A
Regulation of mitotic cytokinesis, and TBC/RABGAPs: ATSGP2, A0A251SDS3, MIRO1, A0A251T6L3, A0A251TAN5, A0A251TEI2, A0A251U8I5, MAPKKK7, A0A251URC3, ATSGP1, A0A251UUJ1, A0A251V2V9, A0A251V436, A0A251VKH0, A0A251VKK6, A0A251VRH1
Regulation of mitotic cytokinesis, and TBC/RABGAPs: ATSGP2, A0A251SDS3, A0A251TEI2, A0A251U8I5, A0A251URC3, ATSGP1, A0A251UUJ1, A0A251V2V9, A0A251V436, A0A251VKH0, A0A251VKK6
Regulation of mitotic cytokinesis, and TBC/RABGAPs: A0A251SDS3, A0A251U8I5, A0A251UUJ1, A0A251V2V9, A0A251VKH0, A0A251VKK6
Peptidyl-threonine modification, and WD repeat-containing protein DCAF7-like: A0A251RPL9, A0A251RUM4, A0A251RVF1, YAK1, A0A251SX86, A0A251T0J4, A0A251T2Q9, A0A251T645, A0A251T8D4, A0A251TAN7, A0A251TBH0, A0A251TD28, A0A251U2P1, A0A251U547, A0A251U615, A0A251U6I8, ATAN11, A0A251UG94, A0A251UQ51, A0A251V8I6, A0A251V8J9, A0A251VDI7, ATGEX1, A0A251VEF4
Peptidyl-threonine modification, and WD repeat-containing protein DCAF7-like: A0A251RPL9, A0A251RUM4, A0A251RVF1, YAK1, A0A251T2Q9, A0A251T645, A0A251T8D4, A0A251TAN7, A0A251TBH0, A0A251TD28, A0A251U615, A0A251U6I8, ATAN11, A0A251UG94, A0A251UQ51, A0A251V8I6, A0A251VDI7, A0A251VEF4
WD repeat-containing protein DCAF7-like, and Peptidyl-threonine modification: A0A251RPL9, A0A251RVF1, YAK1, A0A251T2Q9, A0A251T645, A0A251T8D4, A0A251TAN7, A0A251TBH0, A0A251TD28, ATAN11, A0A251UG94, A0A251UQ51, A0A251VEF4
Mixed, incl. Sialylation, and GEX1/Brambleberry: MGP2, A0A251TXS6, A0A251ULG2, A0A251V871, A0A251VJT3, A0A251VJU8
Mixed, incl. Ribosomal protein L35, and Ribosomal protein S21: A0A251RYB5, A0A251SES7, A0A251SH34, A0A251T2B7, A0A251TI05
Protein phosphatase type 2A complex, and ERK/MAPK targets: A0A251RTW5, PP2A-2, A0A251RYY0, A0A251S343, A0A251S7A0, PP2A3, A0A251S8L5, A0A251SJA3, A0A251SLZ2, ATB'BETA, A0A251SS92, A0A251SU38, A0A251SYR1, ATBBETA, A0A251T0H0, A0A251T258, A0A251T2D6, 2AAA, A0A251T6B5, A0A251TA33, A0A251TCR4, A0A251TEA6, A0A251TG67, A0A251TPC9, A0A251TRD8, A0A251TT68, A0A251TX07, A0A251U087, A0A251U250, A0A251U3D7, PDF1, A0A251U6S6, A0A251U8L0, A0A251UB50, A0A251UF13, A0A251UFB4, A0A251UH42, A0A251UJK7, A0A251UNY5, A0A251UPM5, A0A251USS4, A0A251UUK1, A0A251V2P1, A0A251V744, 2ABB, A0A251VK44, PP2A-4, A0A251VP77, A0A251VP81, A0A251VPS2
Protein phosphatase type 2A complex, and ERK/MAPK targets: A0A251RTW5, PP2A-2, A0A251RYY0, A0A251S343, PP2A3, A0A251S8L5, A0A251SJA3, A0A251SLZ2, ATB'BETA, A0A251SU38, A0A251SYR1, ATBBETA, A0A251T0H0, A0A251T258, 2AAA, A0A251T6B5, A0A251TA33, A0A251TCR4, A0A251TG67, A0A251TPC9, A0A251TRD8, A0A251TX07, A0A251U087, A0A251U250, A0A251U3D7, PDF1, A0A251U6S6, A0A251U8L0, A0A251UB50, A0A251UF13, A0A251UFB4, A0A251UH42, A0A251UJK7, A0A251UNY5, A0A251UPM5, A0A251USS4, A0A251UUK1, A0A251V2P1, A0A251V744, 2ABB, A0A251VK44, PP2A-4, A0A251VP77, A0A251VP81, A0A251VPS2
Cyclin A/B1/B2 associated events during G2/M transition, and Protein phosphatase 2A, regulatory B subunit, B56: A0A251RTW5, PP2A-2, A0A251RYY0, A0A251S343, PP2A3, A0A251S8L5, A0A251SLZ2, ATB'BETA, ATBBETA, A0A251T0H0, A0A251T258, 2AAA, A0A251T6B5, A0A251TA33, A0A251TCR4, A0A251TG67, A0A251TPC9, A0A251TX07, A0A251U087, A0A251U250, A0A251U3D7, PDF1, A0A251U6S6, A0A251U8L0, A0A251UB50, A0A251UF13, A0A251UFB4, A0A251UH42, A0A251UJK7, A0A251UNY5, A0A251UPM5, A0A251USS4, A0A251UUK1, A0A251V744, 2ABB, A0A251VK44, PP2A-4, A0A251VP77, A0A251VP81, A0A251VPS2
Cyclin A/B1/B2 associated events during G2/M transition: A0A251RTW5, PP2A-2, A0A251RYY0, A0A251S343, PP2A3, A0A251S8L5, A0A251SLZ2, ATBBETA, A0A251T0H0, A0A251T258, 2AAA, A0A251T6B5, A0A251TCR4, A0A251TPC9, A0A251TX07, A0A251U250, A0A251U3D7, PDF1, A0A251U6S6, A0A251U8L0, A0A251UB50, A0A251UF13, A0A251UH42, A0A251UJK7, A0A251UNY5, A0A251UPM5, A0A251USS4, A0A251UUK1, A0A251V744, 2ABB, PP2A-4, A0A251VP77, A0A251VP81, A0A251VPS2
Cyclin A/B1/B2 associated events during G2/M transition: A0A251RTW5, PP2A-2, A0A251RYY0, A0A251S343, PP2A3, A0A251S8L5, A0A251SLZ2, ATBBETA, A0A251T0H0, 2AAA, A0A251T6B5, A0A251TCR4, A0A251TPC9, A0A251U250, A0A251U3D7, PDF1, A0A251UB50, A0A251UF13, A0A251UH42, A0A251UNY5, A0A251UPM5, A0A251USS4, A0A251UUK1, 2ABB, PP2A-4, A0A251VP77, A0A251VP81, A0A251VPS2
Cyclin A/B1/B2 associated events during G2/M transition: A0A251RYY0, A0A251S343, A0A251S8L5, A0A251SLZ2, ATBBETA, A0A251T0H0, 2AAA, A0A251T6B5, A0A251TCR4, A0A251TPC9, A0A251U250, A0A251U3D7, PDF1, A0A251UB50, A0A251UF13, A0A251UH42, A0A251UNY5, A0A251UPM5, A0A251USS4, A0A251UUK1, 2ABB, PP2A-4, A0A251VPS2
Cyclin A/B1/B2 associated events during G2/M transition: A0A251RYY0, A0A251S343, A0A251S8L5, A0A251SLZ2, ATBBETA, A0A251T0H0, 2AAA, A0A251T6B5, A0A251TCR4, A0A251U250, A0A251U3D7, PDF1, A0A251UB50, A0A251UH42, A0A251USS4, 2ABB, A0A251VPS2
Cyclin A/B1/B2 associated events during G2/M transition: A0A251S343, A0A251SLZ2, ATBBETA, A0A251T0H0, 2AAA, A0A251T6B5, A0A251TCR4, PDF1, A0A251UB50, A0A251UH42, A0A251USS4, A0A251VPS2
Mixed, incl. PP2A regulatory subunit B, EF-hand domain, and HEAT repeats: A0A251S343, A0A251T6B5, PDF1, A0A251UB50, A0A251UH42, A0A251USS4
Serine esterase, and ERK/MAPK targets: A0A251SLZ2, ATBBETA, A0A251T0H0, 2AAA, A0A251TCR4, A0A251VPS2
Protein phosphatase 4 complex, and Serine/Threonine protein phosphatase PP2A-like: A0A251RMQ9, PPX3, PPX4, A0A251U7T7, TAP46, A0A251UQG1, A0A251UUT0, A0A251UZ08, A0A251V050, A0A251V232, P4R3A
